Organism: Homo sapiens

Predicted complexes listed under this subunit:
AKR1C3, [this subunit], AKR1C1 [hu.MAP3]
AKR1C3, [this subunit], AKR1C2, AKR1C1 [hu.MAP3]
AKR1C4, AKR1C3, [this subunit], AKR1C2, AKR1C1, GDPD2 [hu.MAP3]

Subunit: AKR1D1